Phosphonate and phosphinate metabolism - Zymoseptoria tritici
KEGG pathway ztr00440
Organism: Zymoseptoria tritici (Eukaryotes > Fungi > Ascomycetes > Dothideomycetes)
Projected from a reference pathway through KEGG orthologs, so not all of it need apply to this organism.
Class: Metabolism > Metabolism of other amino acids

## Reactions
  2-Aminoethylphosphonate => CMP-2-aminoethylphosphonate. CTP + 2-Aminoethylphosphonate <=> Diphosphate + CMP-2-aminoethylphosphonate (R04247, EC 2.7.7.14). Catalysed by ethanolamine-phosphate cytidylyltransferase: MYCGRDRAFT_88222.
  CMP-2-aminoethylphosphonate => Diacylglyceryl-2-aminoethylphosphonate. CMP-2-aminoethylphosphonate + 1,2-Diacyl-sn-glycerol <=> CMP + Diacylglyceryl-2-aminoethylphosphonate (R04920, EC 2.7.8.1). Catalysed by ethanolaminephosphotransferase: MYCGRDRAFT_111641, MYCGRDRAFT_72446.
  N-Trimethyl-2-aminoethylphosphonate => CMP-N-trimethyl-2-aminoethylphosphonate. CTP + N-Trimethyl-2-aminoethylphosphonate <=> Diphosphate + CMP-N-trimethyl-2-aminoethylphosphonate (R02590, EC 2.7.7.15). Catalysed by choline-phosphate cytidylyltransferase: MYCGRDRAFT_24612.
  (2-Amino-1-hydroxyethyl)phosphonate => Glycine. (2-Amino-1-hydroxyethyl)phosphonate + Oxygen <=> Glycine + Orthophosphate (R10722, EC 1.13.11.78). Catalysed by 2-amino-1-hydroxyethylphosphonate dioxygenase (glycine-forming): MYCGRDRAFT_96870, MYCGRDRAFT_104600.
